Glutathione metabolism - Halyomorpha halys (brown marmorated stink bug)
KEGG pathway hhal00480
Organism: Halyomorpha halys (brown marmorated stink bug) (Eukaryotes > Animals > Insects > other Insecta)
Projected from a reference pathway through KEGG orthologs, so not all of it need apply to this organism.
Class: Metabolism > Metabolism of other amino acids

Glutathione biosynthesis, glutamate => glutathione (module M00118, complete in this genome):
1) L-Glutamate => gamma-L-Glutamyl-L-cysteine. ATP + L-Glutamate + L-Cysteine <=> ADP + Orthophosphate + gamma-L-Glutamyl-L-cysteine (R00894, EC 6.3.2.2). Catalysed by glutamate---cysteine ligase catalytic subunit: Gclc (106692766); glutamate---cysteine ligase regulatory subunit: Gclm (106683638).
2) gamma-L-Glutamyl-L-cysteine => Glutathione. ATP + gamma-L-Glutamyl-L-cysteine + Glycine <=> ADP + Orthophosphate + Glutathione (R00497, EC 6.3.2.3). Catalysed by glutathione synthase: 106682227.

Further reactions:
- 5-Oxoproline => L-Glutamate. ATP + 5-Oxoproline + 2 H2O <=> ADP + Orthophosphate + L-Glutamate (R00251, EC 3.5.2.9). Catalysed by 5-oxoprolinase (ATP-hydrolysing): 106680229.
- Glutathione => Cys-Gly + L-Glutamate. Glutathione + H2O <=> Cys-Gly + L-Glutamate (R00494, EC 3.4.19.13). Catalysed by gamma-glutamyltranspeptidase / glutathione hydrolase / leukotriene-C4 hydrolase: 106687977.
- Cys-Gly => Glycine + L-Cysteine. Cys-Gly + H2O <=> L-Cysteine + Glycine (R00899, EC 3.4.11.1, 3.4.11.2). Catalysed by leucyl aminopeptidase: 106680020, 106682444, 106684175; aminopeptidase N: 106686129, 106689061.
- Glutathione + L-Amino acid => (5-L-Glutamyl)-L-amino acid + Cys-Gly. Glutathione + L-Amino acid <=> Cys-Gly + (5-L-Glutamyl)-L-amino acid (R01262, EC 2.3.2.2). Catalysed by gamma-glutamyltranspeptidase / glutathione hydrolase / leukotriene-C4 hydrolase: 106687977.
- Glutathione => Glutathione disulfide. Insulin + 2 Glutathione <=> Reduced insulin + Glutathione disulfide (R02824, EC 1.8.4.2). Catalysed by protein-disulfide reductase (glutathione): 106685087.
- RX + Glutathione => R-S-Glutathione. RX + Glutathione <=> Halide + R-S-Glutathione (R03522, EC 2.5.1.18). Catalysed by glutathione S-transferase: 106679272, 106679413, 106683718, 106686030, 106687381, 106688430, 106688542, 106689331, 106689491, 106692166.
- R-S-Glutathione => R-S-Cysteinylglycine + L-Glutamate. R-S-Glutathione + H2O <=> R-S-Cysteinylglycine + L-Glutamate (R03916, EC 2.3.2.2). Catalysed by gamma-glutamyltranspeptidase / glutathione hydrolase / leukotriene-C4 hydrolase: 106687977.
- R-S-Cysteinylglycine => S-Substituted L-cysteine + Glycine. R-S-Cysteinylglycine + H2O <=> S-Substituted L-cysteine + Glycine (R04951, EC 3.4.11.1, 3.4.11.2). Catalysed by leucyl aminopeptidase: 106680020, 106682444, 106684175; aminopeptidase N: 106686129, 106689061.
- Glutathione => Glutathione disulfide. Protein dithiol + Glutathione disulfide <=> Protein disulfide + 2 Glutathione (R03915, EC 1.8.4.2). Catalysed by protein-disulfide reductase (glutathione): 106685087.
- Glutathione => Glutathione disulfide. 2 Glutathione + ROOH <=> Glutathione disulfide + H2O + ROH (R12578, EC 1.11.1.27). Catalysed by peroxiredoxin 6: 106683698.
- Spermidine => Spermine. S-Adenosylmethioninamine + Spermidine <=> 5'-Methylthioadenosine + Spermine (R02869, EC 2.5.1.22). Catalysed by spermine synthase: Sms (106681334).
- Tryparedoxin => Tryparedoxin disulfide. 2'-Deoxyribonucleoside diphosphate + Tryparedoxin disulfide + H2O <=> Ribonucleoside diphosphate + Tryparedoxin (R08363, EC 1.17.4.1). Catalysed by ribonucleoside-diphosphate reductase subunit M1: RnrL (106691597); ribonucleoside-diphosphate reductase subunit M2: RnrS (106692356).
- Trypanothione => Trypanothione disulfide. 2'-Deoxyribonucleoside diphosphate + Trypanothione disulfide + H2O <=> Ribonucleoside diphosphate + Trypanothione (R08364, EC 1.17.4.1). Catalysed by ribonucleoside-diphosphate reductase subunit M1: RnrL; ribonucleoside-diphosphate reductase subunit M2: RnrS.
- NADP+ => NADPH. Isocitrate + NADP+ <=> 2-Oxoglutarate + CO2 + NADPH + H+ (R00267, EC 1.1.1.42). Catalysed by isocitrate dehydrogenase: 106679838, Idh (106686060).
- NADP+ => NADPH. 6-Phospho-D-gluconate + NADP+ <=> D-Ribulose 5-phosphate + CO2 + NADPH + H+ (R01528, EC 1.1.1.44). Catalysed by 6-phosphogluconate dehydrogenase: Pgd (106684795).
- NADP+ => NADPH. beta-D-Glucose 6-phosphate + NADP+ <=> D-Glucono-1,5-lactone 6-phosphate + NADPH + H+ (R02736, EC 1.1.1.363, 1.1.1.49). Catalysed by glucose-6-phosphate 1-dehydrogenase: Zw (106688739).
- L-Ornithine => Putrescine. L-Ornithine <=> Putrescine + CO2 (R00670, EC 4.1.1.17). Catalysed by ornithine decarboxylase: 106692729.
- Putrescine => Spermidine. S-Adenosylmethioninamine + Putrescine <=> 5'-Methylthioadenosine + Spermidine (R01920, EC 2.5.1.16). Catalysed by spermidine synthase: SpdS (106680730).
- Cadaverine => Aminopropylcadaverine. S-Adenosylmethioninamine + Cadaverine <=> 5'-Methylthioadenosine + Aminopropylcadaverine (R08359, EC 2.5.1.16). Catalysed by spermidine synthase: SpdS.

Modules complete in this genome:
- Glutathione biosynthesis, glutamate => glutathione (M00118)
